Organism: Zea mays
Source: MapMan bin assignment (PLAZA 5.0)

Voltage-gated anion channel (12):
- LOC541796 (voltage-dependent anion channel protein 2)
- LOC100281372 (outer mitochondrial membrane protein porin)
- LOC103639463 (mitochondrial outer membrane protein porin 5)
- Zm00001eb253170
- LOC100281095 (outer mitochondrial membrane protein porin)
- LOC100282730 (outer mitochondrial membrane protein porin)
- LOC100282722 (outer mitochondrial membrane protein porin)
- LOC541795 (voltage-dependent anion channel protein1b)
- LOC100273703 (outer plastidial membrane protein porin)
- LOC542622 (voltage-dependent anion channel protein1a)
- LOC100285974 (outer mitochondrial membrane protein porin)
- LOC542412 (porin)

Outer membrane porin (1):
- LOC100283308 (chloroplast channel forming outer membrane protein)

Outer membrane porin (1):
- LOC100275206 (uncharacterized LOC100275206)

Outer membrane porin (2):
LOC100382679, LOC542205

Outer membrane porin (2):
LOC100283912, LOC100216885

Outer membrane porin (2):
LOC100194067, LOC100277694

MapMan bin: Solute transport > porins
Identifier: 24.4
Parent bin: Solute transport
Child terms with annotated genes: Solute transport > porins > voltage-gated anion channel (VDAC) (12); Solute transport > porins > outer membrane porin (OEP21) (1); Solute transport > porins > outer membrane porin (OEP23) (1); Solute transport > porins > outer membrane porin (OEP24) (2); Solute transport > porins > outer membrane porin (OEP37) (2); Solute transport > porins > outer membrane porin (OEP40) (2)
